One subsystem of EMBL GEMs Pseudooceanicola batsensis HTCC2597, a genome-scale metabolic model of Pseudooceanicola batsensis HTCC2597: 7 reactions and 6 genes.
The model file names no subsystems; reactions are grouped by the subsystem or pathway that their identifiers have in BiGG, VMH, KEGG or MetaCyc, so a group may be only a fragment of its pathway.

1. 4 hydroxyphenylacetate 3 monooxygenase FADH2, EC 1.14.14.9
   FADH2 + O2 + 4-Hydroxyphenylacetate => FAD + H2O + 3-4-Dihydroxyphenylacetate  (cytosol)
   Genes: WP_009803646.1

2. 3 4 dihydroxyphenylacetate 2 3 dioxygenase, EC 1.13.11.15
   O2 + 3-4-Dihydroxyphenylacetate => H+ + 2-Hydroxy-5-carboxymethylmuconate-Semialdehyde  (cytosol)

3. 4 carboxy 2 hydroxymuconate 6 semialdehyde dehydrogenase, EC 1.2.1.60
   H2O + NAD+ + 2-Hydroxy-5-carboxymethylmuconate-Semialdehyde => 2 H+ + NADH + 5-Carboxymethyl-2-hydroxymuconate  (cytosol)
   Genes: WP_009803767.1

4. 4 hydroxyphenylacetate 3 monooxygenase nadh, EC 1.14.14.9
   H+ + NADH + O2 + 4-Hydroxyphenylacetate => H2O + NAD+ + 3-4-Dihydroxyphenylacetate  (cytosol)
   Genes: WP_009803644.1 or WP_009803646.1 or WP_050759190.1

5. 5 carboxy 2 oxohept 3 enedioate decarboxylation
   H+ + 5-Carboxy-2-oxohept-3-enedioate => CO2 + 2-Hydroxyhepta-2-4-dienedioate  (cytosol)
   Genes: WP_009805921.1

6. 2hh24dd hydratase
   H2O + 2-Hydroxyhepta-2-4-dienedioate => 4-Hydroxy-2-ketopimelate  (cytosol)

7. 4h2kpi Lyase, EC 4.1.2.52
   4-Hydroxy-2-ketopimelate => Pyruvate + Succinic semialdehyde  (cytosol)
   Genes: WP_009807140.1

Genes: WP_009807140.1, WP_009803646.1, WP_009803767.1, WP_009803644.1, WP_050759190.1, WP_009805921.1

Subsystem: 4 hydroxyphenylacetate catabolism